Organism: Nesterenkonia sandarakina. Proteins placed by automatic annotation (unreviewed entries).

Member: purine-nucleoside phosphorylase (EC 2.4.2.1). Genes: BCL67_11827 (A0A2T0YDA4), HNR11_000076 (A0A7Z0E6Z5)
  a purine 2'-deoxy-D-ribonucleoside + phosphate = a purine nucleobase + 2-deoxy-alpha-D-ribose 1-phosphate [RHEA:36431]

Pathway: purine nucleoside salvage (purine metabolism) in Nesterenkonia sandarakina.
